A KEGG organism pathway
Organism: Xanthomonas cucurbitae (Prokaryotes > Bacteria > other Gammaproteobacteria > Xanthomonas)
Derived from the reference map by orthology, which does not show that the pathway is active here.
Only part of this genome's gene assignments is listed here.

Reactions
  Penicillin => 6-Aminopenicillanate. Penicillin + H2O <=> Carboxylate + 6-Aminopenicillanate (R02170, EC 3.5.1.11). Catalysed by penicillin G amidase: EBN15_06045.
  Penicillin => Penicilloic acid. Penicillin + H2O <=> Penicilloic acid (R06363, EC 3.5.2.6). Catalysed by beta-lactamase class A: bla (EBN15_13880).

Name of this pathway: Penicillin and cephalosporin biosynthesis - Xanthomonas cucurbitae
KEGG pathway xcz00311
Class: Metabolism > Biosynthesis of other secondary metabolites
